L-lysine degradation via saccharopine pathway in Candidatus Kinetoplastidibacterium crithidiae TCC036E

Class: Amino-acid degradation. Proteins placed by automatic annotation (unreviewed entries).

Sub-pathway: glutaryl-CoA from L-lysine
Step 6 of 6: dihydrolipoyllysine-residue succinyltransferase (EC 2.3.1.61). Genes: CDEE_0726 (M1LQ20)
  N(6)-[(R)-dihydrolipoyl]-L-lysyl-[protein] + succinyl-CoA = N(6)-[(R)-S(8)-succinyldihydrolipoyl]-L-lysyl-[protein] + CoA [RHEA:15213]
